# Staphylococcus simulans NCTC11046

Carbohydrate-active enzymes of this genome, by CAZy family (locus or protein name [GenBank protein]).
Taxonomy ID: 1286
Lineage: cellular organisms; Bacteria; Bacillati; Bacillota; Bacilli; Caryophanales; Staphylococcaceae; Staphylococcus
Glycoside Hydrolases (GH) in 14 proteins; GlycosylTransferases (GT) in 21 proteins; Carbohydrate Esterases (CE) in 2 proteins; Carbohydrate-Binding Modules (CBM) in 5 proteins

GH1 (1): NCTC11046_01939 (LacG) (fragment) [SQE74622.1]
GH2 (2): NCTC11046_00489 (UidA) [SQE73255.1]; NCTC11046_00572 (LacH) [SQE73338.1]
GH13 (1): NCTC11046_02640 (TreC) [SQE75285.1]
GH32 (2): NCTC11046_01012 (Scrb_1) [SQE73760.1]; NCTC11046_01617 (Scrb_2) [SQE74304.1]
GH35 (1): NCTC11046_00215 (BgA) [SQE72986.1]
GH73 (4): NCTC11046_01207 (Atl_2) [SQE73914.1]; NCTC11046_00117 [SQE72888.1]; NCTC11046_00734 (Atl_1) [SQE73498.1]; NCTC11046_02018 (BpH) [SQE74701.1]
GH170 (1): NCTC11046_00390 [SQE73157.1]
GHnc (1): NCTC11046_00959 (SceD) [SQE73712.1]
GT2 (4): NCTC11046_02685 (HyaD) [SQE75327.1]; NCTC11046_00374 (Tagf_1) [SQE73141.1]; NCTC11046_02436 (TagX) [SQE75107.1]; NCTC11046_00431 (YfdH) [SQE73198.1]
GT4 (7): NCTC11046_00367 (MgtA) [SQE73134.1]; NCTC11046_00670 (Tage_2) [SQE73436.1]; NCTC11046_01496 (PimB) [SQE74190.1]; NCTC11046_00373 (Tage_1) [SQE73140.1]; NCTC11046_00425 (Tagf_2) [SQE73192.1]; NCTC11046_01765 (GlgA) [SQE74452.1]; NCTC11046_00427 (Tagf2) [SQE73194.1]
GT8 (1): NCTC11046_00838 (GspA) [SQE73601.1]
GT26 (1): NCTC11046_02445 (TagA) [SQE75115.1]
GT28 (2): NCTC11046_02066 (UgtP) [SQE74746.1]; NCTC11046_01528 (MurG) [SQE74220.1]
GT51 (3): NCTC11046_01504 (Pbp2) [SQE74198.1]; NCTC11046_01096 (MgT) [SQE73843.1]; NCTC11046_01247 (SgtA) [SQE73952.1]
GT119 (3): NCTC11046_01870 (Ftsw_2) [SQE74554.1]; NCTC11046_00649 (Ftsw_1) [SQE73415.1]; NCTC11046_00974 (RodA) [SQE73726.1]
CE9 (2): NCTC11046_00220 (Naga_1) [SQE72991.1]; NCTC11046_00459 (Naga_2) [SQE73225.1]
CBM50 (2): NCTC11046_01476 (EbpS) [SQE74170.1]; NCTC11046_02312 (Ssaa2_2) [SQE74985.1]
CBM50+CBM50 (1): NCTC11046_02416 (Sle1_1) [SQE75088.1]
CBM50+CBM50+CBM50 (1): NCTC11046_02652 (Sle1_2) [SQE75296.1]
CBM50+GHnc (1): NCTC11046_00960 (IsaA) [SQE73713.1]